Organism: Plenodomus lingam JN3. Proteins placed by automatic annotation (unreviewed entries).

Sub-pathway: 4-aminobenzoate from chorismate
Step 1 of 2: aminodeoxychorismate synthase (EC 2.6.1.85). Genes: LEMA_P100270.1 (E5A036)
  chorismate + L-glutamine = 4-amino-4-deoxychorismate + L-glutamate [RHEA:11672]

Sub-pathway: 7,8-dihydrofolate from 2-amino-4-hydroxy-6-hydroxymethyl-7,8-dihydropteridine diphosphate and 4-aminobenzoate
Step 1 of 2: dihydropteroate synthase (EC 2.5.1.15); 2-amino-4-hydroxy-6-hydroxymethyldihydropteridine diphosphokinase (EC 2.7.6.3); dihydroneopterin aldolase (EC 4.1.2.25). Genes: LEMA_P057200.1 (E4ZHB6)
  (7,8-dihydropterin-6-yl)methyl diphosphate + 4-aminobenzoate = 7,8-dihydropteroate + diphosphate [RHEA:19949]
  6-hydroxymethyl-7,8-dihydropterin + ATP = (7,8-dihydropterin-6-yl)methyl diphosphate + AMP + H(+) [RHEA:11412]
  7,8-dihydroneopterin = 6-hydroxymethyl-7,8-dihydropterin + glycolaldehyde [RHEA:10540]

Not placed at a step:
Other members. Genes: LEMA_P106160.1 (E5A1M1)

Pathway: tetrahydrofolate biosynthesis (cofactor biosynthesis) in Plenodomus lingam JN3.
